MapMan bin: Protein modification > phosphorylation > protein serine/threonine phosphatase superfamily > PPP Fe-Zn-dependent phosphatase families > PP1-class phosphatase complex
Species: Oryza sativa Japonica Group
Database: MapMan bin assignment (MapMan store resource 541)
Identifier: 18.4.25.1.1
Parent bin: Protein modification > phosphorylation > protein serine/threonine phosphatase superfamily > PPP Fe-Zn-dependent phosphatase families
Child terms with annotated genes: Protein modification > phosphorylation > protein serine/threonine phosphatase superfamily > PPP Fe-Zn-dependent phosphatase families > PP1-class phosphatase complex > catalytic component (5); Protein modification > phosphorylation > protein serine/threonine phosphatase superfamily > PPP Fe-Zn-dependent phosphatase families > PP1-class phosphatase complex > regulatory component PP1R (1)

Protein modification > phosphorylation > protein serine/threonine phosphatase superfamily > PPP Fe-Zn-dependent phosphatase families > PP1-class phosphatase complex > catalytic component (5):
LOC4332369, LOC4331166, LOC4340228, LOC4326473, LOC4345748

Protein modification > phosphorylation > protein serine/threonine phosphatase superfamily > PPP Fe-Zn-dependent phosphatase families > PP1-class phosphatase complex > regulatory component PP1R (1):
- LOC4328803 (protein phosphatase 1 regulatory inhibitor subunit PPP1R7 homolog)
